A KEGG organism pathway
Organism: Mediterraneibacter gnavus (Prokaryotes > Bacteria > Clostridia > Mediterraneibacter)
Projected from a reference pathway through KEGG orthologs, so not all of it need apply to this organism.

## Interactions and regulation (reference wiring, genes placed by orthology)
nifS/RGna_15580 [iscS] activates RGna_15585 [thiI].

## Genes
nifS (RGna_04750): cysteine desulfurase NifS [K04487; EC 2.8.1.7]
RGna_15580: cysteine desulfurase [K04487; EC 2.8.1.7]
RGna_04740: tRNA 2-thiouridine(34) synthase MnmA [K00566; EC 2.8.1.13]
moaA (RGna_15560): GTP 3',8-cyclase MoaA [K03639; EC 4.1.99.22]
moaC (RGna_15550): cyclic pyranopterin monophosphate synthase MoaC [K03637; EC 4.6.1.17]
RGna_02120: molybdenum cofactor biosynthesis protein [K03831; EC 2.7.7.75]
RGna_15555: molybdenum cofactor biosynthesis protein [K03831; EC 2.7.7.75]
RGna_15585: tRNA 4-thiouridine(8) synthase ThiI [K03151; EC 2.8.1.4]

This pathway is Sulfur relay system - Mediterraneibacter gnavus.
KEGG pathway rgn04122
Class: Genetic Information Processing > Folding, sorting and degradation
